One subsystem of Gut microbiome atlas model msp_1082, a genome-scale metabolic model of unclassified Clostridiales 1 (metagenomic species pangenome msp_1082): 9 reactions.
The model file names no subsystems; reactions are grouped by the subsystem or pathway that their identifiers have in BiGG, VMH, KEGG or MetaCyc, so a group may be only a fragment of its pathway.

- ATP + Toxopyrimidine → ADP + 4-Amino-5-phosphomethyl-2-methylpyrimidine in the cytosol. ATP:4-amino-5-hydroxymethyl-2-methylpyrimidine 5-phosphotransferase (EC 2.7.1.49), no gene assigned.
- ATP + 4-Amino-5-phosphomethyl-2-methylpyrimidine ⇌ ADP + 4-Amino-2-methyl-5-diphosphomethylpyrimidine in the cytosol. ATP:4-amino-2-methyl-5-phosphomethylpyrimidine phosphotransferase (EC 2.7.4.7), no gene assigned.
- H+ + 4-Methyl-5--2-phosphoethyl-thiazole + 4-Amino-2-methyl-5-diphosphomethylpyrimidine ⇌ PPi + Thiamine phosphate in the cytosol. 2-Methyl-4-amino-5-hydroxymethylpyrimidine-diphosphate:4-methyl-5- (EC 2.5.1.3), no gene assigned.
- H2O + Thiamine phosphate → Phosphate + H+ + Thiamin in the cytosol. thiamin phosphatase, extracellular (EC 3.1.3.-, 3.1.3.2), no gene assigned.
- ATP + Thiamin → AMP + TPP in the cytosol. ATP:thiamin pyrophosphotransferase (EC 2.7.6.2), no gene assigned.
- H2O + TPP → Phosphate + H+ + Thiamine phosphate in the cytosol. Thiamin diphosphate phosphohydrolase (EC 3.6.1.15), no gene assigned.
- ATP + 4-Methyl-5--2-hydroxyethyl-thiazole → ADP + 4-Methyl-5--2-phosphoethyl-thiazole in the cytosol. ATP:4-methyl-5-(2-hydroxyethyl)-thiazole 2-phosphotransferase (EC 2.7.1.50), no gene assigned.
- Pyruvate + H+ + Glyceraldehyde3-phosphate → CO2 + 1-deoxy-D-xylulose5-phosphate in the cytosol. 1-Deoxy-D-xylulose-5-phosphate pyruvate-lyase (carboxylating) (EC 2.2.1.7), no gene assigned.
- L-Cysteine + C15811 ⇌ L-Alanine + C15812 in the cytosol. L-cysteine:[ThiI] sulfurtransferase (EC 2.8.1.7), no gene assigned.

Subsystem: Thiamine metabolism